One subsystem of EMBL GEMs Psychrobacter phenylpyruvicus DSM 7000 NBRC 102152, a genome-scale metabolic model of Psychrobacter phenylpyruvicus DSM 7000 NBRC 102152: 24 reactions and 2 genes.
The model file names no subsystems; reactions are grouped by the subsystem or pathway that their identifiers have in BiGG, VMH, KEGG or MetaCyc, so a group may be only a fragment of its pathway.

reaction | equation | compartment | EC | gene rule | PMID
3 Hydroxyacyl ACPCoA Transacylase | (R)-3-Hydroxydecanoyl-[acyl-carrier protein] + CoA <=> Acyl carrier protein + (R)-Hydroxydecanoyl-CoA | cytosol | - | - | -
3 Hydroxyacyl ACPCoA Transacylase | (R)-3-Hydroxydodecanoyl-[acyl-carrier protein] + CoA <=> Acyl carrier protein + (R)-3-Hydroxydodecanoyl-CoA | cytosol | - | - | -
3 Hydroxyacyl ACPCoA Transacylase | (R)-3-Hydroxytetradecanoyl-[acyl-carrier protein] + CoA <=> Acyl carrier protein + (R)-3-hydroxytetradecanoyl-coa | cytosol | - | - | -
3 Hydroxyacyl ACPCoA Transacylase | (R)-3-Hydroxyhexanoyl-[acyl-carrier protein] + CoA <=> Acyl carrier protein + (R)-Hydroxyhexanoyl-CoA | cytosol | - | - | -
3 Hydroxyacyl ACPCoA Transacylase | (R)-3-Hydroxyoctanoyl-[acyl-carrier protein] + CoA <=> Acyl carrier protein + (R)-Hydroxyoctanoyl-CoA | cytosol | - | - | -
PHAPC80 | (R)-Hydroxyoctanoyl-CoA + Medium-chain length Polyhydroxyalkanoate growing. => CoA + C8:0-Medium-chain length Polyhydroxyalkanoate. | cytosol | - | WP_081794401.1 | -
DPHAPC80 | CoA + C8:0-Medium-chain length Polyhydroxyalkanoate. => (R)-Hydroxyoctanoyl-CoA + Medium-chain length Polyhydroxyalkanoate growing. | cytosol | - | - | -
3R  3 Hydroxyacyl CoANADP oxidoreductase | 3-Oxooctanoyl-CoA + H+ + NADPH <=> NADP+ + (R)-Hydroxyoctanoyl-CoA | cytosol | 1.1.1.36 | WP_028858227.1 | -
PHAPC100 | (R)-Hydroxydecanoyl-CoA + Medium-chain length Polyhydroxyalkanoate growing. => CoA + C10:0-Medium-chain length Polyhydroxyalkanoate. | cytosol | - | WP_081794401.1 | -
DPHAPC100 | CoA + C10:0-Medium-chain length Polyhydroxyalkanoate. => (R)-Hydroxydecanoyl-CoA + Medium-chain length Polyhydroxyalkanoate growing. | cytosol | - | - | -
3R  3 Hydroxyacyl CoANADP oxidoreductase | 3-Oxodecanoyl-CoA + H+ + NADPH <=> NADP+ + (R)-Hydroxydecanoyl-CoA | cytosol | 1.1.1.36 | WP_028858227.1 | -
PHAPC120 | (R)-3-Hydroxydodecanoyl-CoA + Medium-chain length Polyhydroxyalkanoate growing. => CoA + C12:0-Medium-chain length Polyhydroxyalkanoate. | cytosol | - | WP_081794401.1 | -
DPHAPC120 | CoA + C12:0-Medium-chain length Polyhydroxyalkanoate. => (R)-3-Hydroxydodecanoyl-CoA + Medium-chain length Polyhydroxyalkanoate growing. | cytosol | - | - | -
R  Hydroxyacyl CoANADP oxidoreductase | 3-Oxododecanoyl-CoA + H+ + NADPH <=> NADP+ + (R)-3-Hydroxydodecanoyl-CoA | cytosol | - | WP_028858227.1 | -
PHAPC121 | (R)-Hydroxydodecanoyl-5-en-CoA + Medium-chain length Polyhydroxyalkanoate growing. => CoA + C12:1-Medium-chain length Polyhydroxyalkanoate. | cytosol | - | WP_081794401.1 | -
DPHAPC121 | CoA + C12:1-Medium-chain length Polyhydroxyalkanoate. => (R)-Hydroxydodecanoyl-5-en-CoA + Medium-chain length Polyhydroxyalkanoate growing. | cytosol | - | - | -
PHAPC140 | (R)-3-hydroxytetradecanoyl-coa + Medium-chain length Polyhydroxyalkanoate growing. => CoA + C14:0-Medium-chain length Polyhydroxyalkanoate. | cytosol | - | WP_081794401.1 | -
DPHAPC140 | CoA + C14:0-Medium-chain length Polyhydroxyalkanoate. => (R)-3-hydroxytetradecanoyl-coa + Medium-chain length Polyhydroxyalkanoate growing. | cytosol | - | - | -
3R  3 Hydroxyacyl CoANADP oxidoreductase | 3-Oxotetradecanoyl-CoA + H+ + NADPH <=> NADP+ + (R)-3-hydroxytetradecanoyl-coa | cytosol | 1.1.1.36 | WP_028858227.1 | -
PHAPC141 | (R)-3-hydroxy-cis-myristol-7-eoyl-CoA + Medium-chain length Polyhydroxyalkanoate growing. => CoA + C14:1-Medium-chain length Polyhydroxyalkanoate. | cytosol | - | WP_081794401.1 | -
DPHAPC141 | CoA + C14:1-Medium-chain length Polyhydroxyalkanoate. => (R)-3-hydroxy-cis-myristol-7-eoyl-CoA + Medium-chain length Polyhydroxyalkanoate growing. | cytosol | - | - | -
PHAPC60 | (R)-Hydroxyhexanoyl-CoA + Medium-chain length Polyhydroxyalkanoate growing. => CoA + C6:0-Medium-chain length Polyhydroxyalkanoate | cytosol | - | WP_081794401.1 | -
DPHAPC60 | CoA + C6:0-Medium-chain length Polyhydroxyalkanoate => (R)-Hydroxyhexanoyl-CoA + Medium-chain length Polyhydroxyalkanoate growing. | cytosol | - | - | -
3R  3 Hydroxyacyl CoANADP oxidoreductase | 3-Oxohexanoyl-CoA + H+ + NADPH <=> NADP+ + (R)-Hydroxyhexanoyl-CoA | cytosol | 1.1.1.36 | WP_028858227.1 | -

Genes: WP_081794401.1, WP_028858227.1

Subsystem: PHAs Metabolism